EMBL GEMs Lactobacillus sucicola DSM 21376 JCM 15457: genome-scale metabolic model of Lactobacillus sucicola DSM 21376 JCM 15457
Built automatically with CarveMe from the RefSeq genome (Machado et al. 2018, PMID 30192979).

The model has 1193 reactions, 882 metabolites and 477 genes. Metabolites by compartment: cytosol 647, extracellular space 133, periplasm 102.
The model file names no subsystems; reactions are grouped by the subsystem or pathway that their identifiers have in BiGG, VMH, KEGG or MetaCyc, so a group may be only a fragment of its pathway.

Subsystems (reactions, genes):
- Exchange and demand reactions: 132, 0
- Cell Envelope Biosynthesis: 103, 24
- Transport: 78, 76
- Glycerophospholipid metabolism: 75, 8
- Transport, Inner Membrane: 74, 24
- Cofactor and Prosthetic Group Biosynthesis: 71, 49
- Alternate Carbon Metabolism: 65, 41
- Nucleotide Salvage Pathway: 59, 33
- Transport, Outer Membrane Porin: 55, 2
- Transport, extracellular: 40, 22
- Membrane Lipid Metabolism: 28, 10
- Methionine Metabolism: 25, 13
- Arginine and proline metabolism: 22, 13
- Tyrosine, Tryptophan, and Phenylalanine Metabolism: 21, 17
- Purine and Pyrimidine Biosynthesis: 20, 19
- Glycolysis / Gluconeogenesis: 19, 23
- Valine, leucine, and isoleucine metabolism: 15, 10
- Amino acids and related molecules: 14, 11
- Reactions with no subsystem: 14, 9
- Inorganic Ion Transport and Metabolism: 13, 6
- Threonine and Lysine Metabolism: 12, 11
- Folate Metabolism: 12, 5
- Pyruvate metabolism: 11, 11
- Cysteine Metabolism: 11, 10
- Histidine metabolism: 10, 7
- Nucleotides and nucleic acids: 9, 6
- Oxidative Phosphorylation: 9, 10
- Pentose phosphate pathway: 9, 11
- Citric Acid Cycle: 8, 7
- Carbohydrates and related molecules: 8, 5
- Glycine and Serine Metabolism: 8, 8
- Transport, Outer Membrane: 7, 2
- Sterol Biosynthesis: 6, 3
- Aromatic Compounds Degradation, Toluene Pathway: 5, 2
- Alanine and Aspartate Metabolism: 5, 7
- PHAs Metabolism: 4, 1
- Nitrogen metabolism: 4, 0
- Methylglyoxal Metabolism: 4, 5
- Butanoate metabolism: 4, 2
- Pyrimidine metabolism: 4, 3
- NAD Metabolism: 4, 2
- Nucleotide Metabolism: 3, 3
- Murein Recycling: 3, 1
- ATP-driven transport: 3, 4
- Membrane bioenergetics: 3, 2
- Fatty Acid Metabolism: 3, 0
- Energy Metabolism: 3, 0
- Galactose metabolism: 3, 1
- Murein Biosynthesis: 3, 2
- Anaplerotic Reactions: 3, 4
- Sulfur metabolism: 3, 0
- Glycerolipid metabolism: 2, 2
- Starch and sucrose metabolism: 2, 3
- Aromatic Compound degradation: 2, 1
- Folate biosynthesis: 2, 0
- Riboflavin metabolism: 2, 1
- Polyprenyl Metabolism: 2, 1
- Fructose and mannose metabolism: 2, 2
- Glutamate metabolism: 2, 3
- Glyoxylate and dicarboxylate metabolism: 2, 0
- Mannitol Metabolism: 2, 0
- Biomass and maintenance functions: 2, 2
- Amino Acid Metabolism: 2, 2
- TCA cycle: 2, 2
- Gluconeogenesis: 2, 1
- Glycine, serine, alanine, and threonine metabolism: 2, 1
- Ubiquinone and other terpenoid-quinone biosynthesis: 1, 1
- Benzoate degradation: 1, 1
- Carbohydrate Metabolism: 1, 1
- Alternate Carbon, Butanediol Metabolism: 1, 4
- Pyruvate Met: 1, 1
- Nucleotides: 1, 1
- Purine metabolism (De novo): 1, 2
- IMP Biosynthesis: 1, 0
- Stickland Reaction: 1, 1
- 1 2 Propanediol Catabolism: 1, 1
- beta-Alanine metabolism: 1, 0
- Glycine, serine and threonine metabolism: 1, 0
- Cellulose Metabolism: 1, 0
- Other Amino Acid Metabolism: 1, 1
- Alternate Carbon and Nitrogen source, Amines and Polyamines Metabolism: 1, 0
- Phenylacetyl-CoA pathway: 1, 0
- Fatty Acid Degradation: 1, 1
- Fatty acid activation: 1, 1
- Phosphate and sulfur: 1, 0
- Glyoxylate Metabolism: 1, 1
- Calvin cycle/Pentose phosphate pathway: 1, 0
- Glutathione metabolism: 1, 1
- Inositol phosphate metabolism: 1, 0
- Nicotinate and nicotinamide metabolism: 1, 2
- Purine metabolism: 1, 0
- Phenylalanine metabolism: 1, 0
- Respiration: 1, 1
- Vitamins and Cofactor Biosynthesis: 1, 1
- Pyridoxine Metabolism: 1, 0
- Raffinose Metabolism: 1, 1
- Pentose and glucuronate interconversions: 1, 0
- Cofactor and Prosthetic Group Metabolism: 1, 2
- Nucleotide interconversion: 1, 0
- Thiamine metabolism: 1, 0
- Tryptophan metabolism: 1, 2
- Aminosugar metabolism: 1, 1

Biomass reaction Biomass reaction: 0.000215957 10-Formyltetrahydrofolate + 0.497466 L-Alanine + 0.000215957 S-Adenosyl-L-methionine + 0.286451 L-Arginine + 0.233442 L-Asparagine + 0.233442 L-Aspartate + 52.4155 ATP + 0.00504062 Calcium + 0.00504062 Chloride + 0.000557809 Coenzyme A + 9.68419e-05 Co2+ + 0.129292 CTP + 0.000686609 Cu2+ + 0.0886878 L-Cysteine + 0.0253397 DATP + 0.0261638 DCTP + 0.0261638 DGTP + 0.0253397 DTTP + 0.000215957 Flavin adenine dinucleotide oxidized + 0.00650293 Fe2+ + 0.00756142 Fe3+ + 0.254849 L-Glutamine + 0.254849 L-Glutamate + 0.59329 Glycine + 0.208303 GTP + 47.0666 H2O + 0.0917461 L-Histidine + 0.281354 L-Isoleucine + 0.189029 Potassium + 0.436303 L-Leucine + 0.332324 L-Lysine + 0.148832 L-Methionine + 0.00840103 Magnesium + 0.000215957 5,10-Methylenetetrahydrofolate + 0.000669178 Mn2+ + 9.68419e-05 Menaquinol 8 + 0.00177318 Nicotinamide adenine dinucleotide + 0.000432883 Nicotinamide adenine dinucleotide phosphate + 0.179414 L-Phenylalanine + 0.214074 L-Proline + 0.000215957 Pyridoxal 5'-phosphate + 0.000215957 Riboflavin + 0.208977 L-Serine + 0.004201 Sulfate + 0.000215957 5,6,7,8-Tetrahydrofolate + 0.000215957 Thiamine diphosphate + 0.245675 L-Threonine + 0.0550478 L-Tryptophan + 0.133541 L-Tyrosine + 0.0968419 Undecaprenyl-diphospho-N-acetylmuramoyl-(N-acetylglucosamine)-L-ala-D-glu-meso-2,6-diaminopimeloyl-D-ala-D-ala + 0.139553 UTP + 0.409798 L-Valine + 0.000330231 Zinc => 52.2462 ADP + 52.2462 H+ + 52.242 Phosphate + 0.749462 Diphosphate